One subsystem of Path2Models BMID000000141553, a genome-scale metabolic model of Thioalkalivibrio sp. (strain K90mix): 1 reaction and 4 genes.
The model assigns no subsystems; reactions are grouped by the KEGG pathway of their KEGG reaction, so a group may be only a fragment of its pathway. Arrows are two-way because the pipeline did not curate directions.

reaction | equation | compartment | EC | gene rule | PMID
(1S,2R)-1-C-(indol-3-yl)glycerol 3-phosphate D-glyceraldehyde-3-phosphate-lyase | indole + D-glyceraldehyde 3-phosphate <=> (1S,2R)-1-C-(indol-3-yl)glycerol 3-phosphate(2-) | intracellular | 4.1.2.8, 4.2.1.20 | TK90_1333 or MetaCyc_GH8D_1371_MONOMER or MetaCyc_GH8D_1395_MONOMER or MetaCyc_GH8D_1370_MONOMER | -

Genes: TK90_1333, MetaCyc_GH8D_1371_MONOMER, MetaCyc_GH8D_1395_MONOMER, MetaCyc_GH8D_1370_MONOMER

Subsystem: Benzoxazinoid biosynthesis